Pathway: beta-Alanine metabolism - Pasteurellaceae bacterium NI1060
KEGG pathway pban00410
Organism: Pasteurellaceae bacterium NI1060 (Prokaryotes > Bacteria > other Gammaproteobacteria > unclassified Pasteurellaceae)
The steps and any description are KEGG's general ones. This genome's genes are matched to them by orthology.
Only part of this genome's gene assignments is listed here.
Class: Metabolism > Metabolism of other amino acids

[Reactions]
* 3-Oxopropanoate => Acetyl-CoA. 3-Oxopropanoate + CoA + NAD+ <=> Acetyl-CoA + CO2 + NADH + H+ (R00705, EC 1.2.1.18, 1.2.1.27). Catalysed by malonate-semialdehyde dehydrogenase (acetylating) / methylmalonate-semialdehyde dehydrogenase: AC062_1436.
* 3-Oxopropanoate => Acetyl-CoA. 3-Oxopropanoate + CoA + NADP+ <=> Acetyl-CoA + CO2 + NADPH + H+ (R00706, EC 1.2.1.18). Catalysed by malonate-semialdehyde dehydrogenase (acetylating) / methylmalonate-semialdehyde dehydrogenase: AC062_1436.
* 3-Aminopropanal => beta-Alanine. 3-Aminopropanal + NAD+ + H2O <=> beta-Alanine + NADH + H+ (R00904, EC 1.2.1.3). Catalysed by aldehyde dehydrogenase (NAD+): AC062_1681.
* 4-Aminobutyraldehyde => 4-Aminobutanoate. 4-Aminobutyraldehyde + NAD+ + H2O <=> 4-Aminobutanoate + NADH + H+ (R02549, EC 1.2.1.3). Catalysed by aldehyde dehydrogenase (NAD+): AC062_1681.
